Organism: Trichosporon asahii var. asahii CBS 8904. Proteins placed by automatic annotation (unreviewed entries).

Sub-pathway: glutathione from L-cysteine and L-glutamate
Step 1 of 2: glutamate--cysteine ligase (EC 6.3.2.2). Genes: A1Q2_03997 (K1VCR9)
  L-cysteine + L-glutamate + ATP = gamma-L-glutamyl-L-cysteine + ADP + phosphate + H(+) [RHEA:13285]
Step 2 of 2: glutathione synthase (EC 6.3.2.3). Genes: A1Q2_05109 (K1VIQ1)
  gamma-L-glutamyl-L-cysteine + glycine + ATP = glutathione + ADP + phosphate + H(+) [RHEA:13557]

Pathway: glutathione biosynthesis (sulfur metabolism) in Trichosporon asahii var. asahii CBS 8904.
